Pentose phosphate pathway in Salinicola socius

Class: Carbohydrate degradation. Proteins placed by automatic annotation (unreviewed entries).

Sub-pathway: D-ribose 5-phosphate from D-ribulose 5-phosphate (non-oxidative stage)
Step 1 of 1: ribose-5-phosphate isomerase (EC 5.3.1.6). Genes: rpiA (BTW07_10350, A0A1Q8SS70)
  aldehydo-D-ribose 5-phosphate = D-ribulose 5-phosphate [RHEA:14657]

Sub-pathway: D-glyceraldehyde 3-phosphate and beta-D-fructose 6-phosphate from D-ribose 5-phosphate and D-xylulose 5-phosphate (non-oxidative stage)
Step 2 of 3: transaldolase (EC 2.2.1.2). Genes: tal (BTW07_07920, A0A1Q8STD8)
  D-sedoheptulose 7-phosphate + D-glyceraldehyde 3-phosphate = D-erythrose 4-phosphate + beta-D-fructose 6-phosphate [RHEA:17053]

Sub-pathway: D-ribulose 5-phosphate from D-glucose 6-phosphate (oxidative stage)
Step 1 of 3: glucose-6-phosphate dehydrogenase (NADP(+)) (EC 1.1.1.49); glucose-6-phosphate dehydrogenase [NAD(P)(+)] (EC 1.1.1.363). Genes: zwf (BTW07_14230, A0A1Q8SPY9), zwf (BTW07_00020, A0A1Q8SX51)
  D-glucose 6-phosphate + NADP(+) = 6-phospho-D-glucono-1,5-lactone + NADPH + H(+) [RHEA:15841]
Step 2 of 3: 6-phosphogluconolactonase (EC 3.1.1.31). Genes: pgl (BTW07_00015, A0A1Q8SWV3)
  6-phospho-D-glucono-1,5-lactone + H2O = 6-phospho-D-gluconate + H(+) [RHEA:12556]
Step 3 of 3: phosphogluconate dehydrogenase (NADP(+)-dependent, decarboxylating) (EC 1.1.1.44). Genes: BTW07_05840 (A0A1Q8SUU6)
  6-phospho-D-gluconate + NADP(+) = D-ribulose 5-phosphate + CO2 + NADPH [RHEA:10116]

Not placed at a step:
Other members. Genes: BTW07_02510 (A0A1Q8SWP4)
